# Benzoate degradation - Alteromonas australica H 17
KEGG pathway aal00362
Organism: Alteromonas australica H 17 (Prokaryotes > Bacteria > other Gammaproteobacteria > Alteromonas)
Projected from a reference pathway through KEGG orthologs, so not all of it need apply to this organism.
Class: Metabolism > Xenobiotics biodegradation and metabolism

[Reactions]
  Cyclohexane-1-carboxylate => trans-4-Hydroxycyclohexanecarboxylate. Cyclohexane-1-carboxylate + 2 Reduced ferredoxin + Oxygen + 2 H+ <=> trans-4-Hydroxycyclohexanecarboxylate + 2 Oxidized ferredoxin + H2O (R13327, EC 1.14.15.40). Catalysed by ferredoxin, 2Fe-2S: EP13_17930.
  3-Oxoadipyl-CoA => Succinyl-CoA + Acetyl-CoA. Succinyl-CoA + Acetyl-CoA <=> CoA + 3-Oxoadipyl-CoA (R00829, EC 2.3.1.16). Catalysed by acetyl-CoA acyltransferase: fadA (EP13_02840), EP13_06490, EP13_08585.
  Parapyruvate => Pyruvate. Parapyruvate <=> 2 Pyruvate (R00008, EC 4.1.3.17). Catalysed by 4-hydroxy-4-methyl-2-oxoglutarate aldolase: EP13_17300.
  3-Hydroxypimeloyl-CoA => 3-Oxopimeloyl-CoA. 3-Hydroxypimeloyl-CoA + NAD+ <=> 3-Oxopimeloyl-CoA + NADH + H+ (R05305, EC 1.1.1.35). Catalysed by 3-hydroxyacyl-CoA dehydrogenase / enoyl-CoA hydratase / 3-hydroxybutyryl-CoA epimerase: fadJ (EP13_06495); 3-hydroxyacyl-CoA dehydrogenase / enoyl-CoA hydratase / 3-hydroxybutyryl-CoA epimerase / enoyl-CoA isomerase: fadB (EP13_02845); 3-hydroxyacyl-CoA dehydrogenase: EP13_08580.
  3-Oxopimeloyl-CoA => Glutaryl-CoA. 3-Oxopimeloyl-CoA + CoA <=> Glutaryl-CoA + Acetyl-CoA (R05586, EC 2.3.1.16). Catalysed by acetyl-CoA acyltransferase: fadA, EP13_06490, EP13_08585.
  Crotonoyl-CoA => (S)-3-Hydroxybutanoyl-CoA. (S)-3-Hydroxybutanoyl-CoA <=> Crotonoyl-CoA + H2O (R03026, EC 4.2.1.17). Catalysed by 3-hydroxyacyl-CoA dehydrogenase / enoyl-CoA hydratase / 3-hydroxybutyryl-CoA epimerase: fadJ; 3-hydroxyacyl-CoA dehydrogenase / enoyl-CoA hydratase / 3-hydroxybutyryl-CoA epimerase / enoyl-CoA isomerase: fadB.
  (S)-3-Hydroxybutanoyl-CoA => Acetoacetyl-CoA. (S)-3-Hydroxybutanoyl-CoA + NADP+ <=> Acetoacetyl-CoA + NADPH + H+ (R01976, EC 1.1.1.157). Catalysed by 3-hydroxybutyryl-CoA dehydrogenase: EP13_15380.
  Acetoacetyl-CoA => Acetyl-CoA. 2 Acetyl-CoA <=> CoA + Acetoacetyl-CoA (R00238, EC 2.3.1.16, 2.3.1.9). Catalysed by acetyl-CoA C-acetyltransferase: EP13_08585, EP13_08335; acetyl-CoA acyltransferase: fadA, EP13_06490, EP13_08585.
  Glutaconyl-1-CoA => Crotonoyl-CoA. Glutaconyl-1-CoA <=> Crotonoyl-CoA + CO2 (R03028, EC 1.3.8.6, 7.2.4.5). Catalysed by carboxybiotin decarboxylase: EP13_05435.
  4-Carboxy-4-hydroxy-2-oxoadipate <=> Oxaloacetate + Pyruvate (R00350, EC 4.1.3.17). Catalysed by 4-hydroxy-4-methyl-2-oxoglutarate aldolase: EP13_17300.
